A KEGG organism pathway
Organism: Serratia ureilytica (Prokaryotes > Bacteria > Enterobacteria > Serratia)
Genes are placed on KEGG's reference pathway by orthology. The organism may not use every step.

Reaction sequence 1
1. D-Glucose 1-phosphate => dTDP-glucose. dTTP + D-Glucose 1-phosphate <=> Diphosphate + dTDP-glucose (R02328, EC 2.7.7.24). Catalysed by glucose-1-phosphate thymidylyltransferase: rfbA (J0X03_23205).
2. dTDP-glucose => dTDP-4-oxo-6-deoxy-D-glucose. dTDP-glucose <=> dTDP-4-oxo-6-deoxy-D-glucose + H2O (R06513, EC 4.2.1.46). Catalysed by dTDP-glucose 4,6-dehydratase: rffG (J0X03_23210).
3. dTDP-4-oxo-6-deoxy-D-glucose <=> dTDP-4-dehydro-beta-L-rhamnose (R06514, EC 5.1.3.13). Catalysed by dTDP-4-dehydrorhamnose 3,5-epimerase: rfbC (J0X03_15830).
4. dTDP-4-dehydro-beta-L-rhamnose => dTDP-L-rhamnose. dTDP-L-rhamnose + NADP+ <=> dTDP-4-dehydro-beta-L-rhamnose + NADPH + H+ (R02777, EC 1.1.1.133). Catalysed by dTDP-4-dehydrorhamnose reductase: rfbD (J0X03_15825).

Further reactions
D-Glucose 1-phosphate <=> D-Glucose 6-phosphate (R08639, EC 5.4.2.2). Catalysed by phosphoglucomutase: pgm (J0X03_17810).
1D-myo-Inositol 3-phosphate => myo-Inositol. 1D-myo-Inositol 3-phosphate + H2O <=> myo-Inositol + Orthophosphate (R01187, EC 3.1.3.25). Catalysed by myo-inositol-1(or 4)-monophosphatase: suhB (J0X03_05235), J0X03_11385.
myo-Inositol => 2,4,6/3,5-Pentahydroxycyclohexanone. myo-Inositol + NAD+ <=> 2,4,6/3,5-Pentahydroxycyclohexanone + NADH + H+ (R01183, EC 1.1.1.18). Catalysed by myo-inositol 2-dehydrogenase / D-chiro-inositol 1-dehydrogenase: J0X03_00980.
D-Glucose => D-Glucose 6-phosphate. ATP + D-Glucose <=> ADP + D-Glucose 6-phosphate (R00299, EC 2.7.1.2). Catalysed by glucokinase: glk (J0X03_06400).

This pathway is Streptomycin biosynthesis - Serratia ureilytica.
KEGG pathway suri00521
Class: Metabolism > Biosynthesis of other secondary metabolites

Modules complete in this genome
dTDP-L-Rha biosynthesis, Glc-1P => dTDP-L-Rha (M00793)
